EMBL GEMs Brevibacillus choshinensis DSM 8552: Transport, Inner Membrane (part 2 of 2)
Organism: Brevibacillus choshinensis DSM 8552
156 reactions and 117 genes.
The model file names no subsystems; reactions are grouped by the subsystem or pathway that their identifiers have in BiGG, VMH, KEGG or MetaCyc, so a group may be only a fragment of its pathway.

83. Methanesulfonate transport via ABC system (periplasm) (MSO3abcpp)
   ATP [cytosol] + H2O [cytosol] + Methanesulfonate [periplasm] => ADP [cytosol] + H+ [cytosol] + Methanesulfonate [cytosol] + Phosphate [cytosol]
   Genes: (WP_055744245.1 and WP_055745909.1 and WP_055747524.1) or (WP_055744245.1 and WP_055745911.1 and WP_055747508.1)

84. Nickel transport out via antiport (periplasm) (NI2t4pp)
   Nickel [cytosol] + H+ [periplasm] + Potassium [periplasm] => H+ [cytosol] + Potassium [cytosol] + Nickel [periplasm]

85. NMN permease (periplasm) (NMNPtpp)
   NMN [periplasm] => NMN [cytosol]
   Genes: WP_055742796.1

86. Nitrate transport in via proton symport (periplasm) (NO3t2pp)
   H+ [periplasm] + Nitrate [periplasm] => H+ [cytosol] + Nitrate [cytosol]

87. Orotate transport via proton symport (2 H) (periplasm) (OROTt2_2pp)
   2 H+ [periplasm] + Orotate [periplasm] => 2 H+ [cytosol] + Orotate [cytosol]
   Genes: WP_055742543.1

88. Oxalate:Formate antiporter (periplasm) (OXFOt4pp)
   Formate [cytosol] + Oxalate [periplasm] <=> Oxalate [cytosol] + Formate [periplasm]
   Genes: WP_055747320.1

89. Phosphatidate transport via ABC system (n-C12:0, periplasm) (PA120abcpp)
   ATP [cytosol] + H2O [cytosol] + 1,2-didodecanoyl-sn-glycerol 3-phosphate [cytosol] => ADP [cytosol] + H+ [cytosol] + Phosphate [cytosol] + 1,2-didodecanoyl-sn-glycerol 3-phosphate [periplasm]
   Genes: WP_055745889.1 or WP_055747444.1

90. Phosphatidate transport via ABC system (n-C14:0, periplasm) (PA140abcpp)
   ATP [cytosol] + H2O [cytosol] + 1,2-ditetradecanoyl-sn-glycerol 3-phosphate [cytosol] => ADP [cytosol] + H+ [cytosol] + Phosphate [cytosol] + 1,2-ditetradecanoyl-sn-glycerol 3-phosphate [periplasm]
   Genes: WP_055745889.1 or WP_055747444.1

91. Phosphatidate transport via ABC system (n-C14:1, periplasm) (PA141abcpp)
   ATP [cytosol] + H2O [cytosol] + 1,2-ditetradec-7-enoyl-sn-glycerol 3-phosphate [cytosol] => ADP [cytosol] + H+ [cytosol] + Phosphate [cytosol] + 1,2-ditetradec-7-enoyl-sn-glycerol 3-phosphate [periplasm]
   Genes: WP_055745889.1 or WP_055747444.1

92. Phosphatidate transport via ABC system (n-C16:0, periplasm) (PA160abcpp)
   ATP [cytosol] + H2O [cytosol] + 1,2-dihexadecanoyl-sn-glycerol 3-phosphate [cytosol] => ADP [cytosol] + H+ [cytosol] + Phosphate [cytosol] + 1,2-dihexadecanoyl-sn-glycerol 3-phosphate [periplasm]
   Genes: WP_055745889.1 or WP_055747444.1

93. Phosphatidate transport via ABC system (n-C16:1, periplasm) (PA161abcpp)
   ATP [cytosol] + H2O [cytosol] + 1,2-dihexadec-9-enoyl-sn-glycerol 3-phosphate [cytosol] => ADP [cytosol] + H+ [cytosol] + Phosphate [cytosol] + 1,2-dihexadec-9-enoyl-sn-glycerol 3-phosphate [periplasm]
   Genes: WP_055745889.1 or WP_055747444.1

94. Phosphatidate transport via ABC system (n-C18:0, periplasm) (PA180abcpp)
   ATP [cytosol] + H2O [cytosol] + 1,2-dioctadecanoyl-sn-glycerol 3-phosphate [cytosol] => ADP [cytosol] + H+ [cytosol] + Phosphate [cytosol] + 1,2-dioctadecanoyl-sn-glycerol 3-phosphate [periplasm]
   Genes: WP_055745889.1 or WP_055747444.1

95. Phosphatidate transport via ABC system (n-C18:1, periplasm) (PA181abcpp)
   ATP [cytosol] + H2O [cytosol] + 1,2-dioctadec-11-enoyl-sn-glycerol 3-phosphate [cytosol] => ADP [cytosol] + H+ [cytosol] + Phosphate [cytosol] + 1,2-dioctadec-11-enoyl-sn-glycerol 3-phosphate [periplasm]
   Genes: WP_055745889.1 or WP_055747444.1

96. Phosphatidylethanolamine transport via ABC system (n-C12:0, periplasm) (PE120abcpp)
   ATP [cytosol] + H2O [cytosol] + Phosphatidylethanolamine (didodecanoyl, n-C12:0) [cytosol] => ADP [cytosol] + H+ [cytosol] + Phosphate [cytosol] + Phosphatidylethanolamine (didodecanoyl, n-C12:0) [periplasm]
   Genes: WP_055745889.1 or WP_055747444.1

97. Phosphatidylethanolamine transport via ABC system (n-C14:0, periplasm) (PE140abcpp)
   ATP [cytosol] + H2O [cytosol] + Phosphatidylethanolamine (ditetradecanoyl, n-C14:0) [cytosol] => ADP [cytosol] + H+ [cytosol] + Phosphate [cytosol] + Phosphatidylethanolamine (ditetradecanoyl, n-C14:0) [periplasm]
   Genes: WP_055745889.1 or WP_055747444.1

98. Phosphatidylethanolamine transport via ABC system (n-C14:1, periplasm) (PE141abcpp)
   ATP [cytosol] + H2O [cytosol] + Phosphatidylethanolamine (ditetradec-7-enoyl, n-C14:1) [cytosol] => ADP [cytosol] + H+ [cytosol] + Phosphate [cytosol] + Phosphatidylethanolamine (ditetradec-7-enoyl, n-C14:1) [periplasm]
   Genes: WP_055745889.1 or WP_055747444.1

99. Phosphatidylethanolamine transport via ABC system (n-C16:0, periplasm) (PE160abcpp)
   ATP [cytosol] + H2O [cytosol] + Phosphatidylethanolamine (dihexadecanoyl, n-C16:0) [cytosol] => ADP [cytosol] + H+ [cytosol] + Phosphate [cytosol] + Phosphatidylethanolamine (dihexadecanoyl, n-C16:0) [periplasm]
   Genes: WP_055745889.1 or WP_055747444.1

100. Phosphatidylethanolamine transport via ABC system (n-C16:1, periplasm) (PE161abcpp)
   ATP [cytosol] + H2O [cytosol] + Phosphatidylethanolamine (dihexadec-9enoyl, n-C16:1) [cytosol] => ADP [cytosol] + H+ [cytosol] + Phosphate [cytosol] + Phosphatidylethanolamine (dihexadec-9enoyl, n-C16:1) [periplasm]
   Genes: WP_055745889.1 or WP_055747444.1

101. Phosphatidylethanolamine transport via ABC system (n-C18:0, periplasm) (PE180abcpp)
   ATP [cytosol] + H2O [cytosol] + Phosphatidylethanolamine (dioctadecanoyl, n-C18:0) [cytosol] => ADP [cytosol] + H+ [cytosol] + Phosphate [cytosol] + Phosphatidylethanolamine (dioctadecanoyl, n-C18:0) [periplasm]
   Genes: WP_055745889.1 or WP_055747444.1

102. Phosphatidylethanolamine transport via ABC system (n-C18:1, periplasm) (PE181abcpp)
   ATP [cytosol] + H2O [cytosol] + Phosphatidylethanolamine (dioctadec-11-enoyl, n-C18:1) [cytosol] => ADP [cytosol] + H+ [cytosol] + Phosphate [cytosol] + Phosphatidylethanolamine (dioctadec-11-enoyl, n-C18:1) [periplasm]
   Genes: WP_055745889.1 or WP_055747444.1

103. Phosphatidylglycerol transport via ABC system (n-C12:0, periplasm) (PG120abcpp)
   ATP [cytosol] + H2O [cytosol] + Phosphatidylglycerol (didodecanoyl, n-C12:0) [cytosol] => ADP [cytosol] + H+ [cytosol] + Phosphate [cytosol] + Phosphatidylglycerol (didodecanoyl, n-C12:0) [periplasm]
   Genes: WP_055745889.1 or WP_055747444.1

104. Phosphatidylglycerol transport via ABC system (n-C14:0, periplasm) (PG140abcpp)
   ATP [cytosol] + H2O [cytosol] + Phosphatidylglycerol (ditetradecanoyl, n-C14:0) [cytosol] => ADP [cytosol] + H+ [cytosol] + Phosphate [cytosol] + Phosphatidylglycerol (ditetradecanoyl, n-C14:0) [periplasm]
   Genes: WP_055745889.1 or WP_055747444.1

105. Phosphatidylglycerol transport via ABC system (n-C14:1, periplasm) (PG141abcpp)
   ATP [cytosol] + H2O [cytosol] + Phosphatidylglycerol (ditetradec-7-enoyl, n-C14:1) [cytosol] => ADP [cytosol] + H+ [cytosol] + Phosphate [cytosol] + Phosphatidylglycerol (ditetradec-7-enoyl, n-C14:1) [periplasm]
   Genes: WP_055745889.1 or WP_055747444.1

106. Phosphatidylglycerol transport via ABC system (n-C16:0, periplasm) (PG160abcpp)
   ATP [cytosol] + H2O [cytosol] + Phosphatidylglycerol (dihexadecanoyl, n-C16:0) [cytosol] => ADP [cytosol] + H+ [cytosol] + Phosphate [cytosol] + Phosphatidylglycerol (dihexadecanoyl, n-C16:0) [periplasm]
   Genes: WP_055745889.1 or WP_055747444.1

107. Phosphatidylglycerol transport via ABC system (n-C16:1, periplasm) (PG161abcpp)
   ATP [cytosol] + H2O [cytosol] + Phosphatidylglycerol (dihexadec-9-enoyl, n-C16:1) [cytosol] => ADP [cytosol] + H+ [cytosol] + Phosphate [cytosol] + Phosphatidylglycerol (dihexadec-9-enoyl, n-C16:1) [periplasm]
   Genes: WP_055745889.1 or WP_055747444.1

108. Phosphatidylglycerol transport via ABC system (n-C18:0, periplasm) (PG180abcpp)
   ATP [cytosol] + H2O [cytosol] + Phosphatidylglycerol (dioctadecanoyl, n-C18:0) [cytosol] => ADP [cytosol] + H+ [cytosol] + Phosphate [cytosol] + Phosphatidylglycerol (dioctadecanoyl, n-C18:0) [periplasm]
   Genes: WP_055745889.1 or WP_055747444.1

109. Phosphatidylglycerol transport via ABC system (n-C18:1, periplasm) (PG181abcpp)
   ATP [cytosol] + H2O [cytosol] + Phosphatidylglycerol (dioctadec-11-enoyl, n-C18:1) [cytosol] => ADP [cytosol] + H+ [cytosol] + Phosphate [cytosol] + Phosphatidylglycerol (dioctadec-11-enoyl, n-C18:1) [periplasm]
   Genes: WP_055745889.1 or WP_055747444.1

110. Phosphatidylglycerophosphate transport via ABC system (n-C12:0, periplasm) (PGP120abcpp)
   ATP [cytosol] + H2O [cytosol] + Phosphatidylglycerophosphate (didodecanoyl, n-C12:0) [cytosol] => ADP [cytosol] + H+ [cytosol] + Phosphate [cytosol] + Phosphatidylglycerophosphate (didodecanoyl, n-C12:0) [periplasm]
   Genes: WP_055745889.1 or WP_055747444.1

111. Phosphatidylglycerophosphate transport via ABC system (n-C14:0, periplasm) (PGP140abcpp)
   ATP [cytosol] + H2O [cytosol] + Phosphatidylglycerophosphate (ditetradecanoyl, n-C14:0) [cytosol] => ADP [cytosol] + H+ [cytosol] + Phosphate [cytosol] + Phosphatidylglycerophosphate (ditetradecanoyl, n-C14:0) [periplasm]
   Genes: WP_055745889.1 or WP_055747444.1

112. Phosphatidylglycerophosphate transport via ABC system (n-C16:0, periplasm) (PGP160abcpp)
   ATP [cytosol] + H2O [cytosol] + Phosphatidylglycerophosphate (dihexadecanoyl, n-C16:0) [cytosol] => ADP [cytosol] + H+ [cytosol] + Phosphate [cytosol] + Phosphatidylglycerophosphate (dihexadecanoyl, n-C16:0) [periplasm]
   Genes: WP_055745889.1 or WP_055747444.1

113. Phosphatidylglycerophosphate transport via ABC system (n-C16:1, periplasm) (PGP161abcpp)
   ATP [cytosol] + H2O [cytosol] + Phosphatidylglycerophosphate (dihexadec-9-enoyl, n-C16:1) [cytosol] => ADP [cytosol] + H+ [cytosol] + Phosphate [cytosol] + Phosphatidylglycerophosphate (dihexadec-9-enoyl, n-C16:1) [periplasm]
   Genes: WP_055745889.1 or WP_055747444.1

114. Phosphatidylglycerophosphate transport via ABC system (n-C18:0, periplasm) (PGP180abcpp)
   ATP [cytosol] + H2O [cytosol] + Phosphatidylglycerophosphate (dioctadecanoyl, n-C18:0) [cytosol] => ADP [cytosol] + H+ [cytosol] + Phosphate [cytosol] + Phosphatidylglycerophosphate (dioctadecanoyl, n-C18:0) [periplasm]
   Genes: WP_055745889.1 or WP_055747444.1

115. Phosphatidylglycerophosphate transport via ABC system (n-C18:1, periplasm) (PGP181abcpp)
   ATP [cytosol] + H2O [cytosol] + Phosphatidylglycerophosphate (dioctadec-11-enoyl, n-C18:1) [cytosol] => ADP [cytosol] + H+ [cytosol] + Phosphate [cytosol] + Phosphatidylglycerophosphate (dioctadec-11-enoyl, n-C18:1) [periplasm]
   Genes: WP_055745889.1 or WP_055747444.1

116. L-phenylalanine reversible transport via proton symport (periplasm) (PHEt2rpp)
   H+ [periplasm] + L-Phenylalanine [periplasm] <=> H+ [cytosol] + L-Phenylalanine [cytosol]
   Genes: WP_055744833.1 or WP_055746020.1

117. Na+/Propionate symporter (periplasm) (PPAt4pp)
   Sodium [periplasm] + Propionate (n-C3:0) [periplasm] => Sodium [cytosol] + Propionate (n-C3:0) [cytosol]

118. L-Prolinylglycine (Pro-Gly) transport via ABC system (periplasm) (PROGLYabcpp)
   ATP [cytosol] + H2O [cytosol] + L-Prolinylglycine [periplasm] => ADP [cytosol] + H+ [cytosol] + Phosphate [cytosol] + L-Prolinylglycine [cytosol]
   Genes: (WP_055742572.1 and WP_055742785.1 and WP_055742836.1 and WP_055743235.1 and WP_055745043.1) or (WP_055742572.1 and WP_055742785.1 and WP_055743233.1 and WP_055743235.1 and WP_055743236.1) or (WP_055742785.1 and WP_055743233.1 and WP_055743235.1 and WP_055743236.1 and WP_055746291.1) or (WP_055742785.1 and WP_055743235.1 and WP_055743236.1 and WP_055743237.1 and WP_055745763.1)

119. L-proline reversible transport via proton symport (periplasm) (PROt2rpp)
   H+ [periplasm] + L-Proline [periplasm] <=> H+ [cytosol] + L-Proline [cytosol]
   Genes: WP_055747443.1

120. Putrescine transport via ABC system (periplasm) (PTRCabcpp), EC 3.6.3.31
   ATP [cytosol] + H2O [cytosol] + Putrescine [periplasm] => ADP [cytosol] + H+ [cytosol] + Phosphate [cytosol] + Putrescine [cytosol]
   Genes: WP_055747736.1 or (WP_055744031.1 and WP_055744032.1 and WP_055744801.1 and WP_055744802.1) or (WP_055744031.1 and WP_055744801.1 and WP_055744802.1 and WP_055744803.1) or (WP_055744032.1 and WP_055744801.1 and WP_055744802.1 and WP_055745875.1) or (WP_055744801.1 and WP_055744802.1 and WP_055744803.1 and WP_055745875.1) or (WP_055745504.1 and WP_055745505.1 and WP_055745506.1 and WP_055747736.1)

121. Putrescine transport in via proton symport (PTRCt2pp)
   H+ [periplasm] + Putrescine [periplasm] => H+ [cytosol] + Putrescine [cytosol]
   Genes: WP_055745777.1

122. D-ribose transport via ABC system (periplasm) (RIBabcpp), EC 3.6.3.17
   ATP [cytosol] + H2O [cytosol] + D-Ribose [periplasm] => ADP [cytosol] + H+ [cytosol] + Phosphate [cytosol] + D-Ribose [cytosol]
   Genes: WP_055747608.1 or (WP_055744808.1 and WP_055744810.1 and WP_055744811.1 and WP_055747131.1)

123. Shikimate transport in via proton symport (periplasm) (SKMt2pp)
   H+ [periplasm] + Shikimate [periplasm] => H+ [cytosol] + Shikimate [cytosol]
   Genes: WP_055744943.1

124. Sulfite transport via ABC system (periplasm) (SO3abcpp)
   ATP [cytosol] + H2O [cytosol] + Sulfite [periplasm] => ADP [cytosol] + H+ [cytosol] + Phosphate [cytosol] + Sulfite [cytosol]
   Genes: WP_055743674.1 and WP_055743675.1 and WP_055743676.1 and WP_055743677.1

125. Succinate transport via proton symport (2 H) (periplasm) (SUCCt2_2pp)
   2 H+ [periplasm] + Succinate [periplasm] => 2 H+ [cytosol] + Succinate [cytosol]
   Genes: WP_055742543.1

126. Sulfoacetate transport via ABC system (periplasm) (SULFACabcpp)
   ATP [cytosol] + H2O [cytosol] + Sulfoacetate [periplasm] => ADP [cytosol] + H+ [cytosol] + Phosphate [cytosol] + Sulfoacetate [cytosol]
   Genes: WP_055744245.1 and WP_055745909.1 and WP_055747524.1

127. Taurine transport via ABC system (periplasm) (TAURabcpp), EC 3.6.3.36
   ATP [cytosol] + H2O [cytosol] + Taurine [periplasm] => ADP [cytosol] + H+ [cytosol] + Phosphate [cytosol] + Taurine [cytosol]
   Genes: WP_055744245.1 and WP_055745911.1 and WP_055747508.1

128. Thymidine transport in via proton symport (periplasm) (THMDt2pp)
   H+ [periplasm] + Thymidine [periplasm] <=> H+ [cytosol] + Thymidine [cytosol]
   Genes: WP_055743938.1

129. L-threonine transport via ABC system (periplasm) (THRabcpp)
   ATP [cytosol] + H2O [cytosol] + L-Threonine [periplasm] => ADP [cytosol] + H+ [cytosol] + Phosphate [cytosol] + L-Threonine [cytosol]
   Genes: (WP_055744898.1 and WP_055744900.1 and WP_055744901.1 and WP_055745538.1 and WP_055747744.1) or (WP_055744900.1 and WP_055744902.1 and WP_055746865.1 and WP_055747744.1 and WP_055747745.1)

130. L-tryptophan reversible transport via proton symport (periplasm) (TRPt2rpp)
   H+ [periplasm] + L-Tryptophan [periplasm] <=> H+ [cytosol] + L-Tryptophan [cytosol]
   Genes: WP_055744833.1

131. L-tyrosine reversible transport via proton symport (periplasm) (TYRt2rpp)
   H+ [periplasm] + L-Tyrosine [periplasm] <=> H+ [cytosol] + L-Tyrosine [cytosol]
   Genes: WP_055744833.1 or WP_055746020.1

132. UHBZ1t LPAREN pp RPAREN (UHBZ1t_pp)
   H+ [periplasm] + 4-Hydroxybenzoate [periplasm] <=> 4-Hydroxybenzoate [cytosol] + H+ [cytosol]
   Genes: WP_055742906.1

133. Uridine transport in via proton symport (periplasm) (URIt2pp)
   H+ [periplasm] + Uridine [periplasm] <=> H+ [cytosol] + Uridine [cytosol]
   Genes: WP_055743938.1

134. L-valine transport via ABC system (periplasm) (VALabcpp)
   ATP [cytosol] + H2O [cytosol] + L-Valine [periplasm] => ADP [cytosol] + H+ [cytosol] + Phosphate [cytosol] + L-Valine [cytosol]
   Genes: (WP_055742972.1 and WP_055744898.1 and WP_055745375.1 and WP_055745378.1 and WP_055745379.1) or (WP_055744898.1 and WP_055744900.1 and WP_055744901.1 and WP_055745538.1 and WP_055747744.1) or (WP_055744900.1 and WP_055744902.1 and WP_055746865.1 and WP_055747744.1 and WP_055747745.1)

135. Xanthosine transport via proton symport (periplasm) (XTSNt2rpp)
   H+ [periplasm] + Xanthosine [periplasm] <=> H+ [cytosol] + Xanthosine [cytosol]
   Genes: WP_055743938.1

136. L-arabinose transport via proton symport (periplasm) (ARBt2rpp)
   L-Arabinose [periplasm] + H+ [periplasm] <=> L-Arabinose [cytosol] + H+ [cytosol]
   Genes: WP_055748154.1

137. L-arabinose transport via proton antiport (periplasm) (ARBt3ipp)
   L-Arabinose [cytosol] + H+ [periplasm] => H+ [cytosol] + L-Arabinose [periplasm]
   Genes: WP_055743876.1

138. L-arginine transport via ABC system (periplasm) (ARGabcpp), EC 3.6.3.21
   ATP [cytosol] + H2O [cytosol] + L-Arginine [periplasm] => ADP [cytosol] + L-Arginine [cytosol] + H+ [cytosol] + Phosphate [cytosol]
   Genes: WP_055744057.1 and WP_055745261.1

139. L-arginine transport out via proton antiport (cytoplasm to periplasm) (ARGt3pp)
   L-Arginine [cytosol] + H+ [periplasm] => H+ [cytosol] + L-Arginine [periplasm]
   Genes: WP_055744752.1

140. D-carnitine outward transport (H+ antiport) (CRNDt2rpp)
   D-Carnitine [periplasm] + H+ [periplasm] <=> D-Carnitine [cytosol] + H+ [cytosol]
   Genes: WP_055747443.1

141. L-carnitine/D-carnitine antiporter (periplasm) (CRNt8pp)
   D-Carnitine [cytosol] + L-Carnitine [periplasm] => L-Carnitine [cytosol] + D-Carnitine [periplasm]

142. L-cysteine uptake via ABC system (periplasm) (CYSabcpp), EC 3.6.3.21
   ATP [cytosol] + H2O [cytosol] + L-Cysteine [periplasm] => ADP [cytosol] + L-Cysteine [cytosol] + H+ [cytosol] + Phosphate [cytosol]
   Genes: WP_055744706.1 and WP_055745231.1 and WP_055748096.1

143. L-cysteine export via facilitated transport (CYStpp)
   L-Cysteine [cytosol] => L-Cysteine [periplasm]
   Genes: WP_055742813.1 or WP_055743869.1 or WP_055747505.1 or WP_083497032.1

144. D-arabinose transport via proton symport (periplasm) (DARBt2rpp)
   H+ [periplasm] + D Arabinose [periplasm] => H+ [cytosol] + D Arabinose [cytosol]
   Genes: WP_055748154.1

145. D-arabinose transport via proton antiport (periplasm) (DARBt3ipp)
   H+ [periplasm] + D Arabinose [cytosol] => H+ [cytosol] + D Arabinose [periplasm]
   Genes: WP_055743876.1 or WP_055744813.1

146. Glutathione export via ABC system (cytoplasm to periplasm) (GTHRDabc2pp)
   ATP [cytosol] + Reduced glutathione [cytosol] + H2O [cytosol] => ADP [cytosol] + H+ [cytosol] + Phosphate [cytosol] + Reduced glutathione [periplasm]
   Genes: WP_055745268.1

147. Reduced glutathione via ABC system (periplasm) (GTHRDabcpp)
   ATP [cytosol] + H2O [cytosol] + Reduced glutathione [periplasm] => ADP [cytosol] + Reduced glutathione [cytosol] + H+ [cytosol] + Phosphate [cytosol]
   Genes: (WP_055742838.1 and WP_055743979.1 and WP_055744147.1 and WP_055745917.1) or (WP_055743237.1 and WP_055743979.1 and WP_055745495.1 and WP_055745917.1)

148. Indole transport via proton symport, irreversible (periplasm) (INDOLEt2pp)
   H+ [cytosol] + Indole [cytosol] => H+ [periplasm] + Indole [periplasm]
   Genes: WP_055745744.1

149. Indole transport via proton symport, reversible (periplasm) (INDOLEt2rpp)
   H+ [periplasm] + Indole [periplasm] <=> H+ [cytosol] + Indole [cytosol]

150. Lactose transport via proton aniport (periplasm) (LCTSt3ipp)
   Lactose [cytosol] + H+ [periplasm] => H+ [cytosol] + Lactose [periplasm]
   Genes: WP_055743876.1

151. Lactose transport via proton symport (periplasm) (LCTStpp)
   H+ [periplasm] + Lactose [periplasm] <=> H+ [cytosol] + Lactose [cytosol]
   Genes: WP_055747991.1

152. L-lysine transport via ABC system (periplasm) (LYSabcpp), EC 3.6.3.21
   ATP [cytosol] + H2O [cytosol] + L-Lysine [periplasm] => ADP [cytosol] + H+ [cytosol] + L-Lysine [cytosol] + Phosphate [cytosol]
   Genes: WP_055744057.1 and WP_055745261.1

153. L-lysine transport out via proton antiport (cytoplasm to periplasm) (LYSt3pp)
   L-Lysine [cytosol] + H+ [periplasm] => H+ [cytosol] + L-Lysine [periplasm]
   Genes: WP_055742806.1 or WP_055744752.1

154. L-lysine transport in via proton symport (periplasm) (LYSt2pp)
   H+ [periplasm] + L-Lysine [periplasm] => H+ [cytosol] + L-Lysine [cytosol]
   Genes: WP_055747334.1

155. Spermidine transport via ABC system (periplasm) (SPMDabcpp), EC 3.6.3.31
   ATP [cytosol] + H2O [cytosol] + Spermidine [periplasm] => ADP [cytosol] + H+ [cytosol] + Phosphate [cytosol] + Spermidine [cytosol]
   Genes: (WP_055744031.1 and WP_055744032.1 and WP_055744801.1 and WP_055744802.1) or (WP_055744031.1 and WP_055744801.1 and WP_055744802.1 and WP_055744803.1) or (WP_055744032.1 and WP_055744801.1 and WP_055744802.1 and WP_055745875.1) or (WP_055744801.1 and WP_055744802.1 and WP_055744803.1 and WP_055745875.1) or (WP_055745504.1 and WP_055745505.1 and WP_055745506.1 and WP_055747736.1)

156. Spermidine transport out via proton antiport (periplasm) (SPMDt3pp)
   Spermidine [cytosol] + H+ [periplasm] => H+ [cytosol] + Spermidine [periplasm]
   Genes: WP_055742554.1 and WP_055742775.1